One subsystem of EMBL GEMs Flavobacterium fluvii DSM 19978, a genome-scale metabolic model of Flavobacterium fluvii DSM 19978: 6 reactions and 4 genes.
The model file names no subsystems; reactions are grouped by the subsystem or pathway that their identifiers have in BiGG, VMH, KEGG or MetaCyc, so a group may be only a fragment of its pathway.

reaction | equation | compartment | EC | gene rule | PMID
Alpha-glucuronidase, de-branching xylan | H2O + Xylan (4 backbone units, 1 glcur side chain) <-> D-Glucuronate + Xylotetraose | cytosol | - | WP_073368286.1 | -
Exo-xylosidase | 3 H2O + Xylotetraose <-> 4 D-Xylose | cytosol | - | WP_073368735.1 or WP_084546268.1 | -
Exo-xylosidase | 2 H2O + Xylotriose <-> 3 D-Xylose | cytosol | - | WP_073368735.1 or WP_084546268.1 | -
Exo-xylosidase | H2O + Xylobiose <-> 2 D-Xylose | cytosol | - | WP_073368735.1 or WP_084546268.1 | -
Xylanase (endo-acting) (extracellular) | H2O + Xylan (12 backbone units, 3 glcur side chain) -> Xylan (4 backbone units, 1 glcur side chain) + Xylan (8 backbone units, 2 glcur side chain) | extracellular space | - | WP_073368283.1 | -
Xylanase (endo-acting) (extracellular) | H2O + Xylan (8 backbone units, 2 glcur side chain) -> 2 Xylan (4 backbone units, 1 glcur side chain) | extracellular space | - | WP_073368283.1 | -

Genes: WP_073368286.1, WP_073368283.1, WP_073368735.1, WP_084546268.1

Subsystem: Xylan Metabolism